Terpenoid backbone biosynthesis in Sungouiella intermedia
Subsystem of Candida_intermedia (sint-GEM), a genome-scale metabolic model of Sungouiella intermedia. It holds 35 reactions and 13 genes.

- 2 acetyl-CoA ⇌ acetoacetyl-CoA + CoA in the cytoplasm. acetyl-CoA C-acetyltransferase (EC 2.3.1.9), encoded by YPL028W [Candida_intermedia@Seq_639]. MetaNetX MNXR95194.
- acetoacetyl-CoA + acetyl-CoA + H2O → 3-hydroxy-3-methylglutaryl-CoA + CoA + H+ in the cytoplasm. hydroxymethylglutaryl CoA synthase (EC 2.3.3.10), encoded by YML126C [Candida_intermedia@Seq_3494]. KEGG R01978; MetaNetX MNXR107257.
- 3-hydroxy-3-methylglutaryl-CoA + 2 H+ + 2 NADPH → (R)-mevalonate + CoA + 2 NADP(+) in the cytoplasm. hydroxymethylglutaryl CoA reductase (EC 1.1.1.34), encoded by YML075C [Candida_intermedia@Seq_4234]. KEGG R02082; MetaNetX MNXR107304.
- (R)-mevalonate + ATP → (R)-5-phosphomevalonic acid + ADP + H+ in the cytoplasm. mevalonate kinase (atp) (EC 2.7.1.36), encoded by YMR208W [Candida_intermedia@Seq_891]. KEGG R02245; MetaNetX MNXR101495.
- (R)-5-phosphomevalonic acid + ATP → (R)-5-diphosphomevalonic acid + ADP in the cytoplasm. phosphomevalonate kinase (EC 2.7.4.2), encoded by YMR220W [Candida_intermedia@Seq_4476]. KEGG R03245; MetaNetX MNXR103043.
- (R)-5-diphosphomevalonic acid + ATP → ADP + CO2 + isopentenyl diphosphate + phosphate in the cytoplasm. mevalonate pyrophoshate decarboxylase (EC 4.1.1.33), encoded by YNR043W [Candida_intermedia@Seq_2640]. KEGG R01121; MetaNetX MNXR97776.
- isopentenyl diphosphate + prenyl diphosphate(3-) → diphosphate + geranyl diphosphate in the cytoplasm. dimethylallyltranstransferase (EC 2.5.1.1, 2.5.1.10), encoded by YJL167W [Candida_intermedia@Seq_3551]. KEGG R01658; MetaNetX MNXR97512.
- geranyl diphosphate + isopentenyl diphosphate → farnesyl diphosphate + diphosphate in the cytoplasm. geranyltranstransferase (EC 2.5.1.1, 2.5.1.10), encoded by YJL167W [Candida_intermedia@Seq_3551]. KEGG R02003; MetaNetX MNXR99634.
- farnesyl diphosphate + isopentenyl diphosphate → geranylgeranyl diphosphate + diphosphate in the cytoplasm. farnesyltranstransferase (EC 2.5.1.-, 2.5.1.1, 2.5.1.10, 2.5.1.29), encoded by YPL069C [Candida_intermedia@Seq_336]. PMID 7665600. KEGG R02061; MetaNetX MNXR99650.
- (R)-mevalonate + CTP → (R)-5-phosphomevalonic acid + CDP + H+ in the cytoplasm. mevalonate kinase (ctp) (EC 2.7.1.36), encoded by YMR208W [Candida_intermedia@Seq_891]. MetaNetX MNXR101496.
- (R)-mevalonate + GTP → (R)-5-phosphomevalonic acid + GDP + H+ in the cytoplasm. mevalonate kinase (gtp) (EC 2.7.1.36), encoded by YMR208W [Candida_intermedia@Seq_891]. MetaNetX MNXR101497.
- (R)-mevalonate + UTP → (R)-5-phosphomevalonic acid + H+ + UDP in the cytoplasm. mevalonate kinase (UTP) (EC 2.7.1.36), encoded by YMR208W [Candida_intermedia@Seq_891]. MetaNetX MNXR101498.
- 2 acetyl-CoA ⇌ acetoacetyl-CoA + CoA in the mitochondrion. acetyl-CoA C-acetyltransferase (EC 2.3.1.9), encoded by YPL028W [Candida_intermedia@Seq_639]. MetaNetX MNXR95194.
- acetoacetyl-CoA + acetyl-CoA + H2O → 3-hydroxy-3-methylglutaryl-CoA + CoA + H+ in the mitochondrion. hydroxymethylglutaryl CoA synthase (EC 2.3.3.10), encoded by YML126C [Candida_intermedia@Seq_3494]. KEGG R01978; MetaNetX MNXR107257.
- 4-hydroxybenzoate + nonaprenyl diphosphate ⇌ diphosphate + 2 H+ + nonaprenyl 4-hydroxybenzoate in the cytoplasm. CAAX farnesyltransferase (EC 2.5.1.58), encoded by YDL090C [Candida_intermedia@Seq_311] and YKL019W [Candida_intermedia@Seq_1925]. PMID 1763050. KEGG R07273; MetaNetX MNXR110956.
- farnesyl diphosphate + isopentenyl diphosphate → diphosphate + geranylgeranyl diphosphate in the lipid particle. cis-prenyltransferase step 01 (EC 2.5.1.87), encoded by YBR002C [Candida_intermedia@Seq_2686] or YMR101C [Candida_intermedia@Seq_4259]. PMID 12702274. KEGG R02061; MetaNetX MNXR99650.
- geranylgeranyl diphosphate + isopentenyl diphosphate → diphosphate + pentaprenyl diphosphate in the lipid particle. cis-prenyltransferase step 02 (EC 2.5.1.87), encoded by YBR002C [Candida_intermedia@Seq_2686] or YMR101C [Candida_intermedia@Seq_4259]. PMID 12702274. KEGG R07475; MetaNetX MNXR100137.
- isopentenyl diphosphate + pentaprenyl diphosphate → diphosphate + hexaprenyl diphosphate in the lipid particle. cis-prenyltransferase step 03 (EC 2.5.1.87), encoded by YBR002C [Candida_intermedia@Seq_2686] or YMR101C [Candida_intermedia@Seq_4259]. PMID 12702274. KEGG R05613; MetaNetX MNXR103150.
- hexaprenyl diphosphate + isopentenyl diphosphate → diphosphate + heptaprenyl diphosphate in the lipid particle. cis-prenyltransferase step 04 (EC 2.5.1.87), encoded by YBR002C [Candida_intermedia@Seq_2686] or YMR101C [Candida_intermedia@Seq_4259]. PMID 12702274. KEGG R05612; MetaNetX MNXR100621.
- heptaprenyl diphosphate + isopentenyl diphosphate → diphosphate + octaprenyl diphosphate in the lipid particle. cis-prenyltransferase step 05 (EC 2.5.1.87), encoded by YBR002C [Candida_intermedia@Seq_2686] or YMR101C [Candida_intermedia@Seq_4259]. PMID 12702274. KEGG R05611; MetaNetX MNXR109713.
- isopentenyl diphosphate + octaprenyl diphosphate → diphosphate + nonaprenyl diphosphate in the lipid particle. cis-prenyltransferase step 06 (EC 2.5.1.87), encoded by YBR002C [Candida_intermedia@Seq_2686] or YMR101C [Candida_intermedia@Seq_4259]. PMID 12702274. KEGG R07267; MetaNetX MNXR110950.
- isopentenyl diphosphate + nonaprenyl diphosphate → decaprenyl diphosphate + diphosphate in the lipid particle. cis-prenyltransferase step 07 (EC 2.5.1.87), encoded by YBR002C [Candida_intermedia@Seq_2686] or YMR101C [Candida_intermedia@Seq_4259]. PMID 12702274. KEGG R08747; MetaNetX MNXR112246.
- decaprenyl diphosphate + isopentenyl diphosphate → diphosphate + undecaprenyl diphosphate in the lipid particle. cis-prenyltransferase step 08 (EC 2.5.1.87), encoded by YBR002C [Candida_intermedia@Seq_2686] or YMR101C [Candida_intermedia@Seq_4259]. PMID 12702274. MetaNetX MNXR105052.
- isopentenyl diphosphate + undecaprenyl diphosphate → diphosphate + dodecaprenyl diphosphate in the lipid particle. cis-prenyltransferase step 09 (EC 2.5.1.87), encoded by YBR002C [Candida_intermedia@Seq_2686] or YMR101C [Candida_intermedia@Seq_4259]. PMID 12702274.
- dodecaprenyl diphosphate + isopentenyl diphosphate → diphosphate + tridecaprenyl diphosphate in the lipid particle. cis-prenyltransferase step 10 (EC 2.5.1.87), encoded by YBR002C [Candida_intermedia@Seq_2686] or YMR101C [Candida_intermedia@Seq_4259]. PMID 12702274.
- isopentenyl diphosphate + tridecaprenyl diphosphate → diphosphate + tetradecaprenyl diphosphate in the lipid particle. cis-prenyltransferase step 11 (EC 2.5.1.87), encoded by YBR002C [Candida_intermedia@Seq_2686] or YMR101C [Candida_intermedia@Seq_4259]. PMID 12702274.
- isopentenyl diphosphate + tetradecaprenyl diphosphate → diphosphate + pentadecaprenyl diphosphate in the lipid particle. cis-prenyltransferase step 12 (EC 2.5.1.87), encoded by YBR002C [Candida_intermedia@Seq_2686] or YMR101C [Candida_intermedia@Seq_4259]. PMID 12702274.
- isopentenyl diphosphate + pentadecaprenyl diphosphate → diphosphate + hexadecaprenyl diphosphate in the lipid particle. cis-prenyltransferase step 13 (EC 2.5.1.87), encoded by YBR002C [Candida_intermedia@Seq_2686] or YMR101C [Candida_intermedia@Seq_4259]. PMID 12702274.
- hexadecaprenyl diphosphate + isopentenyl diphosphate ⇌ diphosphate + heptadecaprenyl diphosphate in the lipid particle. cis-prenyltransferase step 14 (EC 2.5.1.87), encoded by YBR002C [Candida_intermedia@Seq_2686] or YMR101C [Candida_intermedia@Seq_4259]. PMID 12702274.
- heptadecaprenyl diphosphate + isopentenyl diphosphate ⇌ diphosphate + octadecaprenyl diphosphate in the lipid particle. cis-prenyltransferase step 15 (EC 2.5.1.87), encoded by YBR002C [Candida_intermedia@Seq_2686] or YMR101C [Candida_intermedia@Seq_4259]. PMID 12702274.
- isopentenyl diphosphate + octadecaprenyl diphosphate → diphosphate + nonadecaprenyl diphosphate in the lipid particle. cis-prenyltransferase step 16 (EC 2.5.1.87), encoded by YBR002C [Candida_intermedia@Seq_2686] or YMR101C [Candida_intermedia@Seq_4259]. PMID 12702274.
- isopentenyl diphosphate + nonadecaprenyl diphosphate → diphosphate + icosaprenyl diphosphate in the lipid particle. cis-prenyltransferase step 17 (EC 2.5.1.87), encoded by YBR002C [Candida_intermedia@Seq_2686] or YMR101C [Candida_intermedia@Seq_4259]. PMID 12702274.
- icosaprenyl diphosphate + isopentenyl diphosphate → diphosphate + henicosaprenyl diphosphate in the lipid particle. cis-prenyltransferase step 18 (EC 2.5.1.87), encoded by YBR002C [Candida_intermedia@Seq_2686] or YMR101C [Candida_intermedia@Seq_4259]. PMID 12702274.
- henicosaprenyl diphosphate + isopentenyl diphosphate → diphosphate + docosaprenyl diphosphate in the lipid particle. cis-prenyltransferase step 19 (EC 2.5.1.87), encoded by YBR002C [Candida_intermedia@Seq_2686] or YMR101C [Candida_intermedia@Seq_4259]. PMID 12702274.
- isopentenyl diphosphate + pentaprenyl diphosphate → diphosphate + hexaprenyl diphosphate in the mitochondrion. trans-pentaprenyltranstransferase (EC 2.5.1.-), encoded by YBR003W [Candida_intermedia@Seq_2749]. PMID 2198286. KEGG R05613; MetaNetX MNXR103150.

Genes: YPL028W, YDL090C, YKL019W, YBR002C, YMR101C, YJL167W, YPL069C, YML075C, YML126C, YMR208W, YNR043W, YMR220W, YBR003W